Methane metabolism - Halotia branconii
KEGG pathway hbq00680
Organism: Halotia branconii (Prokaryotes > Bacteria > Cyanobacteriota > Halotia)
Derived from the reference map by orthology, which does not show that the pathway is active here.
Class: Metabolism > Energy metabolism

[Formaldehyde assimilation, serine pathway (module M00346, partly present)]
1) Glycine => L-Serine. 5,10-Methylenetetrahydrofolate + Glycine + H2O <=> Tetrahydrofolate + L-Serine (R00945, EC 2.1.2.1). Catalysed by glycine hydroxymethyltransferase: glyA (QI031_26960).
2) L-Serine => Hydroxypyruvate. L-Serine + Glyoxylate <=> Hydroxypyruvate + Glycine (R00588, EC 2.6.1.45). Catalysed by alanine-glyoxylate transaminase / serine-glyoxylate transaminase / serine-pyruvate transaminase: QI031_15065.
3) Hydroxypyruvate => D-Glycerate. Reaction R01388. No gene is listed for this step.
4) D-Glycerate => 2-Phospho-D-glycerate. Reaction R08572. No gene is listed for this step.
5) 2-Phospho-D-glycerate <=> Phosphoenolpyruvate. 2-Phospho-D-glycerate <=> Phosphoenolpyruvate + H2O (R00658, EC 4.2.1.11). Catalysed by enolase 1/2/3: eno (QI031_09835).
6) Phosphoenolpyruvate => Oxaloacetate. Orthophosphate + Oxaloacetate <=> H2O + Phosphoenolpyruvate + CO2 (R00345, EC 4.1.1.31). Catalysed by phosphoenolpyruvate carboxylase: QI031_07390.
7) Oxaloacetate => (S)-Malate. (S)-Malate + NAD+ <=> Oxaloacetate + NADH + H+ (R00342, EC 1.1.1.37). Catalysed by malate dehydrogenase: mdh (QI031_29295).
8) (S)-Malate => L-Malyl-CoA. Reaction R01256. No gene is listed for this step.
9) L-Malyl-CoA => Glyoxylate. Reaction R00473. No gene is listed for this step.
10) Glyoxylate => Glycine. Reaction R00588 (QI031_15065), as in step 2 of module M00346.

[Formaldehyde assimilation, xylulose monophosphate pathway (module M00344, partly present)]
1) Formaldehyde => Glycerone. Reaction R01440. No gene is listed for this step.
2) Glycerone => Glycerone phosphate. Reaction R01011. No gene is listed for this step.
3) Glycerone phosphate <=> D-Fructose 1,6-bisphosphate. D-Fructose 1,6-bisphosphate <=> Glycerone phosphate + D-Glyceraldehyde 3-phosphate (R01068, EC 4.1.2.13). Catalysed by fructose-bisphosphate aldolase, class II: fba (QI031_24320); fructose-bisphosphate aldolase, class I: QI031_18380.
4) D-Fructose 1,6-bisphosphate => D-Fructose 6-phosphate. D-Fructose 1,6-bisphosphate + H2O <=> D-Fructose 6-phosphate + Orthophosphate (R00762, EC 3.1.3.11). Catalysed by fructose-1,6-bisphosphatase I: fbp (QI031_05950); fructose-1,6-bisphosphatase II / sedoheptulose-1,7-bisphosphatase: glpX (QI031_07295).

[Further reactions]
- Acetate <=> Acetyl phosphate. ATP + Acetate <=> ADP + Acetyl phosphate (R00315, EC 2.7.2.1). Catalysed by acetate kinase: QI031_24350.
- Acetate <=> Acetyl-CoA. ATP + Acetate + CoA <=> AMP + Diphosphate + Acetyl-CoA (R00235, EC 6.2.1.1). Catalysed by acetyl-CoA synthetase: acs (QI031_23645).
- 5-Amino-6-(1-D-ribitylamino)uracil => 5-Amino-5-(4-hydroxybenzyl)-6-(D-ribitylimino)-5,6-dihydrouracil. 5-Amino-6-(1-D-ribitylamino)uracil + L-Tyrosine + S-Adenosyl-L-methionine <=> 5-Amino-5-(4-hydroxybenzyl)-6-(D-ribitylimino)-5,6-dihydrouracil + Iminoglycine + L-Methionine + 5'-Deoxyadenosine (R12161, EC 2.5.1.147). Catalysed by 5-amino-6-(D-ribitylamino)uracil---L-tyrosine 4-hydroxyphenyl transferase: cofH (QI031_24085).
- 5-Amino-5-(4-hydroxybenzyl)-6-(D-ribitylimino)-5,6-dihydrouracil => 7,8-Didemethyl-8-hydroxy-5-deazariboflavin. 5-Amino-5-(4-hydroxybenzyl)-6-(D-ribitylimino)-5,6-dihydrouracil + S-Adenosyl-L-methionine <=> 7,8-Didemethyl-8-hydroxy-5-deazariboflavin + Ammonia + L-Methionine + 5'-Deoxyadenosine (R12162, EC 4.3.1.32). Catalysed by 7,8-didemethyl-8-hydroxy-5-deazariboflavin synthase: cofG (QI031_10400).
- (2R)-O-Phospho-3-sulfolactate => (2R)-3-Sulfolactate. (2R)-O-Phospho-3-sulfolactate + H2O <=> (2R)-3-Sulfolactate + Orthophosphate (R05789, EC 3.1.3.71). Catalysed by 2-phosphosulfolactate phosphatase: QI031_05725.
- (2R)-3-Sulfolactate => 3-Sulfopyruvate. (2R)-3-Sulfolactate + NAD+ <=> 3-Sulfopyruvate + NADH + H+ (R07136, EC 1.1.1.37). Catalysed by malate dehydrogenase: mdh.
- D-Fructose 6-phosphate => D-Fructose 1,6-bisphosphate. ATP + D-Fructose 6-phosphate <=> ADP + D-Fructose 1,6-bisphosphate (R00756, EC 2.7.1.11). Catalysed by ATP-dependent phosphofructokinase / diphosphate-dependent phosphofructokinase: QI031_19070.
- 3-Phospho-D-glycerate => 3-Phosphonooxypyruvate. 3-Phospho-D-glycerate + NAD+ <=> 3-Phosphonooxypyruvate + NADH + H+ (R01513, EC 1.1.1.95). Catalysed by D-3-phosphoglycerate dehydrogenase / 2-oxoglutarate reductase: serA (QI031_15400).
- L-Serine => 5,10-Methylenetetrahydromethanopterin. L-Serine + 5,6,7,8-Tetrahydromethanopterin <=> 5,10-Methylenetetrahydromethanopterin + Glycine + H2O (R09099, EC 2.1.2.1). Catalysed by glycine hydroxymethyltransferase: glyA.
- 2-Phospho-D-glycerate <=> 3-Phospho-D-glycerate (R01518, EC 5.4.2.11, 5.4.2.12). Catalysed by 2,3-bisphosphoglycerate-dependent phosphoglycerate mutase: QI031_16615; 2,3-bisphosphoglycerate-independent phosphoglycerate mutase: gpmI (QI031_24740).
- Pyruvate => Phosphoenolpyruvate. ATP + Pyruvate + H2O <=> AMP + Phosphoenolpyruvate + Orthophosphate (R00199, EC 2.7.9.2). Catalysed by pyruvate, water dikinase: ppsA (QI031_00410), QI031_06870, ppsA (QI031_15985), QI031_27535.
- S-(Hydroxymethyl)glutathione => S-Formylglutathione. S-(Hydroxymethyl)glutathione + NAD+ <=> S-Formylglutathione + NADH + H+ (R06983, EC 1.1.1.284). Catalysed by S-(hydroxymethyl)glutathione dehydrogenase / alcohol dehydrogenase: QI031_15185.
- S-Formylglutathione => Formate. S-Formylglutathione + H2O <=> Formate + Glutathione (R00527, EC 3.1.2.12). Catalysed by S-formylglutathione hydrolase: fghA (QI031_09435).
